A KEGG organism pathway
Organism: Camelina sativa (false flax) (Eukaryotes > Plants > Eudicots > Mustard family)
Derived from the reference map by orthology, which does not show that the pathway is active here.

[Reaction sequence 1 (genes listed for only part of it)]
Step 1: Pyruvate => (R)-2-Methylmalate. Reaction R07399. No gene is listed for this step.
Step 2: (R)-2-Methylmalate <=> 2-Methylmaleate. (R)-2-Methylmalate <=> 2-Methylmaleate + H2O (R03896, EC 4.2.1.35). Catalysed by 3-isopropylmalate/(R)-2-methylmalate dehydratase large subunit: 104719113, 104723857, 104732372; 3-isopropylmalate/(R)-2-methylmalate dehydratase small subunit: 104781804, 104782824, 104785047, 104788134, 104793240.
Step 3: 2-Methylmaleate <=> D-erythro-3-Methylmalate. 2-Methylmaleate + H2O <=> D-erythro-3-Methylmalate (R03898, EC 4.2.1.35). Catalysed by 3-isopropylmalate/(R)-2-methylmalate dehydratase large subunit: 104719113, 104723857, 104732372; 3-isopropylmalate/(R)-2-methylmalate dehydratase small subunit: 104781804, 104782824, 104785047, 104788134, 104793240.
Step 4: D-erythro-3-Methylmalate <=> 2-Oxobutanoate. 2-Oxobutanoate + CO2 + NADH + H+ <=> D-erythro-3-Methylmalate + NAD+ (R00994, EC 1.1.1.85). Catalysed by 3-isopropylmalate dehydrogenase: 104703063, 104708352, 104713996, 104734767, 104752167.

[Further reactions]
- Pyruvate => (S)-2-Acetolactate. (S)-2-Acetolactate + CO2 <=> 2 Pyruvate (R00226, EC 2.2.1.6). Catalysed by acetolactate synthase I/II/III large subunit: 104711352, 104780671, 104791075; acetolactate synthase I/III small subunit: 104700286, 104705918, 104735655, 104746770, 104749691, 104769892, 104786433.

This pathway is C5-Branched dibasic acid metabolism - Camelina sativa (false flax).
KEGG pathway csat00660
Class: Metabolism > Carbohydrate metabolism
